Clusters of the STRING functional association network
Organism: Vibrio mediterranei

Mixed, incl. Regulation of cell cycle, and Ribosomal small subunit binding: SBO07980.1, minE, minD_2, minC, ycgL, mltB, lolB, SBO11435.1, rmf, raiA
Regulation of cell cycle, and ATP binding protein MinD/FleN: minE, minD_2, minC, ycgL, mltB
Ribosomal small subunit binding, and Lipoprotein localization to outer membrane: SBO07980.1, lolB, SBO11435.1, rmf, raiA
Mixed, incl. NUDIX domain, and Lysine biosynthesis: nudF_1, nudF_2, rppH_3, SBO10188.1, lgt, SBO12081.1, SBO12083.1, nudF_3, nudE, xerC_5, SBO12896.1, dapF, lysA_4
Mixed, incl. Lysine biosynthesis, and DNA integration: rppH_3, SBO10188.1, lgt, xerC_5, SBO12896.1, dapF, lysA_4
Mixed, incl. ADP-sugar diphosphatase activity, and Uncharacterised protein family (UPF0227): nudF_1, nudF_2, SBO12081.1, SBO12083.1, nudF_3, nudE
Mixed, incl. Nucleoside monophosphate biosynthetic process, and Permease family: puuA_1, puuA_2, puuC_1, fhs, yjcD, hyuA, pucK, allB, proA_1, proB, purP_1, pyrI, pyrB, dhfrIII, thyA, glyA, folD, xanP, purB, pyrF, purF, gltD_2, gcvT, glyA2, gcvH, gcvP, uacT_1, gltA_2, pyrC, purT, pyrD, purC, gltB_1, gltB_2, gltB_3, gltD_3, carB, carA, glsA2, pbuG, pyrE, purL, purN, purM, pyrP, purD, purH, gadA, glnA, fre, purK, purE
Mixed, incl. De novo IMP biosynthetic process, and Alanine, aspartate and glutamate metabolism: puuA_1, puuA_2, puuC_1, fhs, yjcD, proA_1, proB, purP_1, dhfrIII, thyA, glyA, folD, purB, purF, gltD_2, gcvT, glyA2, gcvH, gcvP, gltA_2, purT, purC, gltB_1, gltB_2, gltB_3, gltD_3, carB, carA, glsA2, pbuG, purL, purN, purM, purD, purH, gadA, glnA, purK, purE
De novo IMP biosynthetic process, and One-carbon metabolism: fhs, dhfrIII, thyA, glyA, folD, purB, gcvT, glyA2, gcvH, gcvP, purT, purC, purL, purN, purM, purD, purH, purK, purE
De novo IMP biosynthetic process: purL, purN, purM, purD, purH, purK, purE
Tetrahydrofolate interconversion, and Glycine catabolic process: fhs, glyA, folD, gcvT, glyA2, gcvH, gcvP
Ribosome: fusA_1, rpsJ, rplC, rplD, rplW, rplB, rpsS, rplV, rpsC, rplP, rpmC, rpsQ, rplN, rplX, rplE, rpsN, rpsH, rplF, rplR, rpsE, rpmD, rplO, secY, rpmJ, rpsM, rpsK, rpsD, rpoA, rplQ, rpsU, rplU, rpmA, nusA, rpsO, rpmF, tig, rpmI, rplT, rplY, rpsI, rplM, rpsP, nusG, rplK, rplA, rplJ, rplL, rpoB, rpoC, rpsF, rpsR, rplI, rpsB, tsf, rpmB, rpmG, fusA_3, rpsG, rpsL, tufA
Alanine, aspartate and glutamate metabolism, and Carbapenem biosynthesis: puuA_1, puuA_2, puuC_1, proA_1, proB, purF, gltD_2, gltA_2, gltB_1, gltB_2, gltB_3, gltD_3, carB, carA, glsA2, gadA, glnA
Mixed, incl. Glutamate biosynthetic process, and Ammonia ligase activity: puuA_1, puuA_2, purF, gltD_2, gltA_2, gltB_1, gltB_2, gltB_3, gltD_3, carB, carA, glnA
Glutamate biosynthetic process, and Dihydroprymidine dehydrogenase domain II, 4Fe-4S cluster: gltD_2, gltA_2, gltB_1, gltB_2, gltB_3, gltD_3
Ribosome: fusA_1, rpsJ, rplC, rplD, rplW, rplB, rpsS, rplV, rpsC, rplP, rpmC, rpsQ, rplN, rplX, rplE, rpsN, rpsH, rplF, rplR, rpsE, rpmD, rplO, secY, rpmJ, rpsM, rpsK, rpsD, rpoA, rplQ, rplU, rpmA, rpsO, rpmF, rpmI, rplT, rplY, rpsI, rplM, rpsP, rplK, rplA, rplJ, rplL, rpsF, rpsR, rplI, rpsB, tsf, rpmB, rpmG, fusA_3, rpsG, rpsL, tufA
Ammonia ligase activity, and Carbamoyl-phosphate synthase (glutamine-hydrolyzing) activity: puuA_1, puuA_2, purF, carB, carA, glnA
Pyrimidine biosynthesis, and Xanthine/uracil permease: hyuA, pucK, allB, pyrI, pyrB, xanP, pyrF, pyrC, pyrD, pyrE, pyrP, fre
De novo UMP biosynthetic process, and Oxidoreductase FAD/NAD(P)-binding: hyuA, pyrF, pyrD, pyrE, fre
Ribosome: rpsJ, rplC, rplD, rplW, rplB, rpsS, rplV, rpsC, rplP, rpmC, rpsQ, rplN, rplX, rplE, rpsN, rpsH, rplF, rplR, rpsE, rpmD, rplO, secY, rpmJ, rpsM, rpsK, rpsD, rpoA, rplQ, rplU, rpmA, rpsO, rpmF, rpmI, rplT, rpsI, rplM, rpsP, rplK, rplA, rplJ, rplL, rpsF, rpsR, rplI, rpsB, rpmB, rpmG, rpsG, rpsL
Ribosome: rpsJ, rplC, rplD, rplW, rplB, rpsS, rplV, rpsC, rplP, rpmC, rpsQ, rplN, rplX, rplE, rpsN, rpsH, rplF, rplR, rpsE, rpmD, rplO, secY, rpmJ, rpsM, rpsK, rpsD, rpoA, rplQ, rpsO, rpsI, rplM, rpsP, rplK, rplA, rplJ, rplL, rpsF, rpsB, rpsG, rpsL
Pyrimidine metabolism, and Purine nucleoside monophosphate metabolic process: guaC, SBO08222.1, gsk_1, hpt_1, purA_1, tdk, tadA_1, udp, udk, gpt, adk, cpdB, deoC, deoA, deoB_1, deoD1, gsk_2, tmk_2, apt, yfbR, yfkN, SBO11025.1, ppnP, add, yjjG, deoD, cdd, hpt_2, gmk, guaB_2, guaA_2, upp, purA_2
Pyrimidine metabolism: SBO08222.1, tdk, tadA_1, udp, udk, cpdB, deoD1, tmk_2, yfbR, yfkN, ppnP, add, deoD, cdd, upp
Nucleoside catabolic process, and 5-Nucleotidase/apyrase: SBO08222.1, udp, cpdB, deoD1, yfbR, yfkN, ppnP, add, deoD, cdd
Nucleoside phosphorylase domain, and HD domain: udp, deoD1, yfbR, deoD, cdd
Ribosome: rpsJ, rplC, rplD, rplW, rplB, rpsS, rplV, rpsC, rplP, rpmC, rpsQ, rplN, rplX, rplE, rpsN, rpsH, rplF, rplR, rpsE, rpmD, rplO, secY, rpsM, rpsK, rpsD, rpoA, rplQ, rpsO, rpsI, rplM, rpsP, rpsF, rpsB, rpsG, rpsL
rRNA-binding, and RNA polymerase: rpsJ, rplC, rplD, rplW, rplB, rpsS, rplV, rpsC, rplP, rpmC, rpsQ, rplN, rplX, rplE, rpsH, rplF, rplR, rpsE, rpmD, rplO, secY, rpsM, rpsK, rpsD, rpoA, rplQ
rRNA-binding: rpsJ, rplC, rplD, rplW, rplB, rpsS, rplV, rpsC, rplP, rpmC, rpsQ, rplN, rplX, rplE, rpsH, rplF, rplR, rpsE, rpmD, rplO, secY
Mixed, incl. GMP metabolic process, and AMP metabolic process: guaC, gsk_1, hpt_1, purA_1, gpt, gsk_2, apt, yjjG, gmk, guaB_2, guaA_2, purA_2
GMP biosynthesis, and Adenylosuccinate synthetase: guaC, purA_1, guaB_2, guaA_2, purA_2
rRNA-binding: rpsJ, rplC, rplD, rplW, rplB, rpsS, rplV, rpsC, rplP, rpmC, rpsQ
Alanine, aspartate and glutamate metabolism: tyrB, SBO08502.1, ansA, asnB_1, aspA, asD_1
Large ribosomal subunit, and Methylation: rplC, rplD, rplB, rpsS, rplV
Amino-acid biosynthesis, and D-isomer specific 2-hydroxyacid dehydrogenase, NAD binding domain: hisK, trpB_1, pabB, dat, aroA, trpGD_1, asd1, aroC, dapA, lysC_1, serA_1, leuD1, leuC, leuB, leuA, trpE, trpGD_2, trpGD_3, trpC, trpB_2, trpA, lysA_3, hisE, hisF, hisA, hisH, hisB, hisC, hisD, hisG, asd2, alaA, serC_1, serA_2, serC_2, pheA, tyrA, thrC, thrB, thrA, dapB, ilvH, ilvI, ghrA, metL, aroK, aroB, trpG, aroQ, hprA, ilvC, ilvG, ilvM, ilvE, ilvD, ilvA, avtA, lysC_2, aroE
Valine, leucine and isoleucine biosynthesis, and Monobactam biosynthesis: dat, asd1, dapA, lysC_1, serA_1, leuD1, leuC, leuB, leuA, lysA_3, asd2, alaA, serC_1, serA_2, serC_2, thrC, thrB, thrA, dapB, ilvH, ilvI, ghrA, metL, hprA, ilvC, ilvG, ilvM, ilvE, ilvD, ilvA, avtA, lysC_2
Valine, leucine and isoleucine biosynthesis, and Monobactam biosynthesis: dat, asd1, dapA, lysC_1, leuD1, leuC, leuB, leuA, lysA_3, asd2, alaA, thrC, thrB, thrA, dapB, ilvH, ilvI, metL, ilvC, ilvG, ilvM, ilvE, ilvD, ilvA, avtA, lysC_2
Valine, leucine and isoleucine biosynthesis: leuD1, leuC, leuB, leuA, alaA, ilvH, ilvI, ilvC, ilvG, ilvM, ilvE, ilvD, ilvA, avtA
C5-Branched dibasic acid metabolism: leuD1, leuC, leuB, ilvH, ilvI, ilvC
Valine, leucine and isoleucine biosynthesis: leuA, alaA, ilvE, ilvD, avtA
Monobactam biosynthesis, and Threonine biosynthesis: dat, asd1, dapA, lysC_1, lysA_3, asd2, thrC, thrB, thrA, dapB, metL, lysC_2
